Organism: Coffea canephora
Source: MapMan bin assignment (PLAZA 5.0)

Genes assigned to this bin (1):
- Cc10_g05860

MapMan bin: RNA processing > organelle machinery > RNA modification > tRNA modification > GTPase (TrmE)
Identifier: 16.11.3.1.2
Parent bin: RNA processing > organelle machinery > RNA modification > tRNA modification
